Valine, leucine and isoleucine degradation - Burkholderia contaminans
KEGG pathway bcon00280
Organism: Burkholderia contaminans (Prokaryotes > Bacteria > Betaproteobacteria > Burkholderia)
Projected from a reference pathway through KEGG orthologs, so not all of it need apply to this organism.
Class: Metabolism > Amino acid metabolism

[Leucine degradation, leucine => acetoacetate + acetyl-CoA (module M00036, complete in this genome)]
1. L-Leucine <=> 4-Methyl-2-oxopentanoate. L-Leucine + 2-Oxoglutarate <=> 4-Methyl-2-oxopentanoate + L-Glutamate (R01090, EC 2.6.1.42). Catalysed by branched-chain amino acid aminotransferase: NL30_26225.
2. 4-Methyl-2-oxopentanoate + Enzyme N6-(lipoyl)lysine => [Dihydrolipoyllysine-residue (2-methylpropanoyl)transferase] S-(3-methylbutanoyl)dihydrolipoyllysine. 4-Methyl-2-oxopentanoate + Thiamin diphosphate <=> 3-Methyl-1-hydroxybutyl-ThPP + CO2 (R07601, EC 1.2.4.4). Catalysed by 2-oxoisovalerate dehydrogenase E1 component subunit alpha: NL30_09480; 2-oxoisovalerate dehydrogenase E1 component subunit beta: NL30_09475. Then: 3-Methyl-1-hydroxybutyl-ThPP + Enzyme N6-(lipoyl)lysine <=> [Dihydrolipoyllysine-residue (2-methylpropanoyl)transferase] S-(3-methylbutanoyl)dihydrolipoyllysine + Thiamin diphosphate (R07602, EC 1.2.4.4). Catalysed by 2-oxoisovalerate dehydrogenase E1 component subunit alpha: NL30_09480; 2-oxoisovalerate dehydrogenase E1 component subunit beta: NL30_09475.
3. [Dihydrolipoyllysine-residue (2-methylpropanoyl)transferase] S-(3-methylbutanoyl)dihydrolipoyllysine => 3-Methylbutanoyl-CoA + Enzyme N6-(dihydrolipoyl)lysine. 3-Methylbutanoyl-CoA + Enzyme N6-(dihydrolipoyl)lysine <=> CoA + [Dihydrolipoyllysine-residue (2-methylpropanoyl)transferase] S-(3-methylbutanoyl)dihydrolipoyllysine (R04097, EC 2.3.1.168). Catalysed by 2-oxoisovalerate dehydrogenase E2 component (dihydrolipoyl transacylase): NL30_09470.
4. Enzyme N6-(dihydrolipoyl)lysine => Enzyme N6-(lipoyl)lysine. Enzyme N6-(dihydrolipoyl)lysine + NAD+ <=> Enzyme N6-(lipoyl)lysine + NADH + H+ (R07618, EC 1.8.1.4). Catalysed by dihydrolipoyl dehydrogenase: NL30_09465, NL30_12100, NL30_00035.
5. From the product of step 3: 3-Methylbutanoyl-CoA => 3-Methylcrotonyl-CoA. 3-Methylbutanoyl-CoA + FAD <=> 3-Methylcrotonyl-CoA + FADH2 (R04095, EC 1.3.8.4, 1.3.8.7). Catalysed by acyl-CoA dehydrogenase: NL30_14755, NL30_35125, NL30_05920, NL30_34800, NL30_24880; isovaleryl-CoA dehydrogenase: NL30_15990.
6. 3-Methylcrotonyl-CoA => 3-Methylglutaconyl-CoA. ATP + 3-Methylcrotonyl-CoA + HCO3- <=> ADP + Orthophosphate + 3-Methylglutaconyl-CoA (R04138, EC 6.4.1.4). Catalysed by 3-methylcrotonyl-CoA carboxylase alpha subunit: NL30_15975; 3-methylcrotonyl-CoA carboxylase beta subunit: NL30_15985.
7. 3-Methylglutaconyl-CoA <=> (S)-3-Hydroxy-3-methylglutaryl-CoA. (S)-3-Hydroxy-3-methylglutaryl-CoA <=> 3-Methylglutaconyl-CoA + H2O (R02085, EC 4.2.1.18). Catalysed by methylglutaconyl-CoA hydratase: NL30_15980, NL30_03630.
8. (S)-3-Hydroxy-3-methylglutaryl-CoA => Acetoacetate. (S)-3-Hydroxy-3-methylglutaryl-CoA <=> Acetyl-CoA + Acetoacetate (R01360, EC 4.1.3.4). Catalysed by hydroxymethylglutaryl-CoA lyase: NL30_27890, NL30_14570, NL30_17090.

[Further reactions]
* 3-Methyl-2-oxobutanoic acid + Thiamin diphosphate => 2-Methyl-1-hydroxypropyl-ThPP. 3-Methyl-2-oxobutanoic acid + Thiamin diphosphate <=> 2-Methyl-1-hydroxypropyl-ThPP + CO2 (R07599, EC 1.2.4.4). Catalysed by 2-oxoisovalerate dehydrogenase E1 component subunit alpha: NL30_09480; 2-oxoisovalerate dehydrogenase E1 component subunit beta: NL30_09475.
* 2-Methyl-1-hydroxypropyl-ThPP + Enzyme N6-(lipoyl)lysine <=> [Dihydrolipoyllysine-residue (2-methylpropanoyl)transferase] S-(2-methylpropanoyl)dihydrolipoyllysine + Thiamin diphosphate (R07600, EC 1.2.4.4). Catalysed by 2-oxoisovalerate dehydrogenase E1 component subunit alpha: NL30_09480; 2-oxoisovalerate dehydrogenase E1 component subunit beta: NL30_09475.
* (S)-3-Methyl-2-oxopentanoic acid + Thiamin diphosphate => 2-Methyl-1-hydroxybutyl-ThPP. (S)-3-Methyl-2-oxopentanoic acid + Thiamin diphosphate <=> 2-Methyl-1-hydroxybutyl-ThPP + CO2 (R07603, EC 1.2.4.4). Catalysed by 2-oxoisovalerate dehydrogenase E1 component subunit alpha: NL30_09480; 2-oxoisovalerate dehydrogenase E1 component subunit beta: NL30_09475.
* Enzyme N6-(lipoyl)lysine + 2-Methyl-1-hydroxybutyl-ThPP => [Dihydrolipoyllysine-residue (2-methylpropanoyl)transferase] S-(2-methylbutanoyl)dihydrolipoyllysine + Thiamin diphosphate. 2-Methyl-1-hydroxybutyl-ThPP + Enzyme N6-(lipoyl)lysine <=> [Dihydrolipoyllysine-residue (2-methylpropanoyl)transferase] S-(2-methylbutanoyl)dihydrolipoyllysine + Thiamin diphosphate (R07604, EC 1.2.4.4). Catalysed by 2-oxoisovalerate dehydrogenase E1 component subunit alpha: NL30_09480; 2-oxoisovalerate dehydrogenase E1 component subunit beta: NL30_09475.
* [Dihydrolipoyllysine-residue (2-methylpropanoyl)transferase] S-(2-methylbutanoyl)dihydrolipoyllysine => (S)-2-Methylbutanoyl-CoA + Enzyme N6-(dihydrolipoyl)lysine. (S)-2-Methylbutanoyl-CoA + Enzyme N6-(dihydrolipoyl)lysine <=> CoA + [Dihydrolipoyllysine-residue (2-methylpropanoyl)transferase] S-(2-methylbutanoyl)dihydrolipoyllysine (R03174, EC 2.3.1.168). Catalysed by 2-oxoisovalerate dehydrogenase E2 component (dihydrolipoyl transacylase): NL30_09470.
* (S)-2-Methylbutanoyl-CoA => 2-Methylbut-2-enoyl-CoA. (S)-2-Methylbutanoyl-CoA + Acceptor <=> 2-Methylbut-2-enoyl-CoA + Reduced acceptor (R03172, EC 1.3.8.7). Catalysed by acyl-CoA dehydrogenase: NL30_14755, NL30_35125, NL30_05920, NL30_34800, NL30_24880.
* 2-Methylbut-2-enoyl-CoA => (2S,3S)-3-Hydroxy-2-methylbutanoyl-CoA. (2S,3S)-3-Hydroxy-2-methylbutanoyl-CoA <=> 2-Methylbut-2-enoyl-CoA + H2O (R04204, EC 4.2.1.17). Catalysed by enoyl-CoA hydratase: NL30_20465.
* 2-Methylacetoacetyl-CoA => Propanoyl-CoA + Acetyl-CoA. Propanoyl-CoA + Acetyl-CoA <=> CoA + 2-Methylacetoacetyl-CoA (R00927, EC 2.3.1.16). Catalysed by acetyl-CoA acyltransferase: NL30_26680.
* Acetyl-CoA <=> Acetoacetyl-CoA. 2 Acetyl-CoA <=> CoA + Acetoacetyl-CoA (R00238, EC 2.3.1.16, 2.3.1.9). Catalysed by acetyl-CoA C-acetyltransferase: NL30_13880, NL30_04035, NL30_04065, NL30_13280, NL30_33330, NL30_33420, NL30_26950, NL30_31590, NL30_31790; acetyl-CoA acyltransferase: NL30_26680.
* [Dihydrolipoyllysine-residue (2-methylpropanoyl)transferase] S-(2-methylpropanoyl)dihydrolipoyllysine => 2-Methylpropanoyl-CoA + Enzyme N6-(dihydrolipoyl)lysine. 2-Methylpropanoyl-CoA + Enzyme N6-(dihydrolipoyl)lysine <=> CoA + [Dihydrolipoyllysine-residue (2-methylpropanoyl)transferase] S-(2-methylpropanoyl)dihydrolipoyllysine (R02662, EC 2.3.1.168). Catalysed by 2-oxoisovalerate dehydrogenase E2 component (dihydrolipoyl transacylase): NL30_09470.
* 2-Methylpropanoyl-CoA => 2-Methylprop-2-enoyl-CoA. 2-Methylpropanoyl-CoA + Acceptor <=> 2-Methylprop-2-enoyl-CoA + Reduced acceptor (R02661, EC 1.3.8.7). Catalysed by acyl-CoA dehydrogenase: NL30_14755, NL30_35125, NL30_05920, NL30_34800, NL30_24880.
* 2-Methylprop-2-enoyl-CoA => (S)-3-Hydroxyisobutyryl-CoA. 2-Methylprop-2-enoyl-CoA + H2O <=> (S)-3-Hydroxyisobutyryl-CoA (R04224, EC 4.2.1.17). Catalysed by enoyl-CoA hydratase: NL30_20465.
* (S)-3-Hydroxyisobutyrate <=> (S)-Methylmalonate semialdehyde. (S)-3-Hydroxyisobutyrate + NAD+ <=> (S)-Methylmalonate semialdehyde + NADH + H+ (R05066, EC 1.1.1.31). Catalysed by 3-hydroxyisobutyrate dehydrogenase: NL30_34180, NL30_01445, NL30_06885, NL30_12895.
* (S)-Methylmalonate semialdehyde => Methylmalonate. (S)-Methylmalonate semialdehyde + NAD+ + H2O <=> Methylmalonate + NADH + H+ (R03869, EC 1.2.1.3). Catalysed by aldehyde dehydrogenase (NAD+): NL30_31885, NL30_34255, NL30_30345, NL30_14055, NL30_32385, NL30_23590, NL30_33230, NL30_34185.
* 3-Methylcrotonyl-CoA <=> 3-Hydroxyisovaleryl-CoA. 3-Hydroxyisovaleryl-CoA <=> 3-Methylcrotonyl-CoA + H2O (R04137, EC 4.2.1.17). Catalysed by enoyl-CoA hydratase: NL30_20465.
* Acetoacetate <=> Acetoacetyl-CoA. Succinyl-CoA + Acetoacetate <=> Succinate + Acetoacetyl-CoA (R00410, EC 2.8.3.5). Catalysed by 3-oxoacid CoA-transferase subunit A: NL30_08380; 3-oxoacid CoA-transferase subunit B: NL30_08375.
* L-Valine <=> 3-Methyl-2-oxobutanoic acid. L-Valine + 2-Oxoglutarate <=> 3-Methyl-2-oxobutanoic acid + L-Glutamate (R01214, EC 2.6.1.42). Catalysed by branched-chain amino acid aminotransferase: NL30_26225.
* 2-Methyl-3-oxopropanoate => Propanoyl-CoA. 2-Methyl-3-oxopropanoate + CoA + NAD+ <=> Propanoyl-CoA + CO2 + NADH + H+ (R00922, EC 1.2.1.27). Catalysed by malonate-semialdehyde dehydrogenase (acetylating) / methylmalonate-semialdehyde dehydrogenase: NL30_05390, NL30_01440, NL30_06880, NL30_08540.
* L-Isoleucine <=> (S)-3-Methyl-2-oxopentanoic acid. L-Isoleucine + 2-Oxoglutarate <=> (S)-3-Methyl-2-oxopentanoic acid + L-Glutamate (R02199, EC 2.6.1.42). Catalysed by branched-chain amino acid aminotransferase: NL30_26225.
* L-3-Aminoisobutanoate <=> (S)-Methylmalonate semialdehyde. L-Alanine + (S)-Methylmalonate semialdehyde <=> Pyruvate + L-3-Aminoisobutanoate (R04187, EC 2.6.1.18). Catalysed by beta-alanine--pyruvate transaminase: NL30_05395.

[Modules complete in this genome]
* Leucine degradation, leucine => acetoacetate + acetyl-CoA (M00036)
